Organism: Gossypium hirsutum
Source: MapMan bin assignment (PLAZA 5.0)

Genes assigned to this bin (12):
Gohir.A02G152600, Gohir.A02G152700, Gohir.A10G090200, Gohir.A11G048100, Gohir.A11G216300, Gohir.A12G075000, Gohir.D03G027500, Gohir.D03G027600, Gohir.D10G097900, Gohir.D11G051700, Gohir.D11G207100, Gohir.D12G073200

MapMan bin: Protein modification > phosphorylation > CMGC protein kinase superfamily > CK-II protein kinase heterodimer > catalytic subunit alpha
Identifier: 18.4.3.9.1
Parent bin: Protein modification > phosphorylation > CMGC protein kinase superfamily > CK-II protein kinase heterodimer
